Cytoskeleton organisation > endoplasmic reticulum-cytoskeleton-plasma membrane interface
Oropetium thomaeum, MapMan bin assignment (PLAZA 5.0)

Identifier: 20.7
Parent bin: Cytoskeleton organisation
Child terms with annotated genes: Cytoskeleton organisation > endoplasmic reticulum-cytoskeleton-plasma membrane interface > contact site protein (VAP27) (9); Cytoskeleton organisation > endoplasmic reticulum-cytoskeleton-plasma membrane interface > actin-binding protein (NET3) (1)

Cytoskeleton organisation > endoplasmic reticulum-cytoskeleton-plasma membrane interface > contact site protein (VAP27) (9):
Ot_Chr1_g09439, Ot_Chr1_g02878, Ot_Chr6_gn36931, Ot_Chr3_g09903, Ot_Chr1_g21225, Ot_Chr6_g12318, Ot_Chr9_g23130, Ot_Chr9_g23138, Ot_Chr1_g02917

Cytoskeleton organisation > endoplasmic reticulum-cytoskeleton-plasma membrane interface > actin-binding protein (NET3) (1):
Ot_Chr7_g10284
